Secologanin and strictosidine biosynthesis

Organism: Oryza glaberrima
Source: Plant Reactome R-OGL-1119438; GO: terpenoid biosynthetic process (GO:0016114)

Inferred computationally, by protein orthology, from the curated rice pathway; names of forms and residue numbers follow that pathway's proteins.

Parent pathway: Secondary metabolism

Steps in order:

Step 1: Aromatic-L-amino-acid decarboxylase
Equation: L-Trp → CO2 + tryptamine
Location: cytosol
Catalyst: Tryptophan decarboxylase, aromatic-L-amino-acid decarboxylase activity (EC 4.1.1.28)
Where:
  L-Trp = L-tryptophan zwitterion
  Tryptophan decarboxylase = any of LOC127781273, Homologues of Tryptophan decarboxylase (LOC_OS05G43510.1), LOC127757574, LOC127753144, ORGLA10G0078100, LOC127782501, ORGLA07G0104400
  Homologues of Tryptophan decarboxylase (LOC_OS05G43510.1) = any of ORGLA05G0195300
Leads to: step 2
Leads on, in another pathway, to: tryptamine+H2O+O2->ammonia+indole acetaldehyde+H2O2 (in IAA biosynthesis I); tryptamine+O2+NADPH->N-hydroxyl-tryptamine+H2O+NADP+ (in IAA biosynthesis I); tryptamine+NAD(P)H+H++O2->serotonin+NAD(P)++H2 (in Hydroxycinnamic acid serotonin amides biosynthesis)

Step 2: Strictosidine synthase
Equation: tryptamine + secologanin → strictosidine + H2O
Location: cytosol
Catalyst: strictosidine synthase, strictosidine synthase activity (EC 3.5.99.13)
Where:
  strictosidine = 3alpha(S)-strictosidine
  strictosidine synthase = any of LOC127783504, ORGLA08G0040000, LOC127752843, LOC127767983, LOC127782153, Homologues of SMP-30/Gluconolaconase/LRE-like region containing protein (LOC_OS07G35970.1)
  Homologues of SMP-30/Gluconolaconase/LRE-like region containing protein (LOC_OS07G35970.1) = any of ORGLA07G0141800, ORGLA07G0141900

Participating genes (14): LOC127752843, LOC127753144, LOC127757574, LOC127767983, LOC127781273, LOC127782153, LOC127782501, LOC127783504, ORGLA05G0195300, ORGLA07G0104400, ORGLA07G0141800, ORGLA07G0141900, ORGLA08G0040000, ORGLA10G0078100